FAD biosynthesis in Mycobacterium aquaticum

Class: Cofactor biosynthesis. Proteins placed by automatic annotation (unreviewed entries).

Sub-pathway: FAD from FMN
Step 1 of 1: FAD synthase (EC 2.7.7.2); riboflavin kinase (EC 2.7.1.26). Genes: BST13_36165 (A0A1W9ZXX4)
  FMN + ATP + H(+) = FAD + diphosphate [RHEA:17237]
  riboflavin + ATP = FMN + ADP + H(+) [RHEA:14357]
